Organism: Prevotella multiformis DSM 16608. Proteins placed by automatic annotation (unreviewed entries).

Sub-pathway: L-isoleucine from 2-oxobutanoate
Step 4 of 4: branched-chain-amino-acid transaminase (EC 2.6.1.42). Genes: ilvE (HMPREF9141_1166, F0F6E4)
  L-leucine + 2-oxoglutarate = 4-methyl-2-oxopentanoate + L-glutamate [RHEA:18321]
  L-isoleucine + 2-oxoglutarate = (S)-3-methyl-2-oxopentanoate + L-glutamate [RHEA:24801]
  L-valine + 2-oxoglutarate = 3-methyl-2-oxobutanoate + L-glutamate [RHEA:24813]

Pathway: L-isoleucine biosynthesis (amino-acid biosynthesis) in Prevotella multiformis DSM 16608.
